A KEGG organism pathway
Organism: Nordella sp. HKS 07 (Prokaryotes > Bacteria > Alphaproteobacteria > Nordella)
Derived from the reference map by orthology, which does not show that the pathway is active here.

## Reactions
L-Glutamate => L-Glutamyl 5-phosphate. ATP + L-Glutamate <=> ADP + L-Glutamyl 5-phosphate (R00239, EC 2.7.2.11). Catalysed by glutamate 5-kinase: G5V57_09115.
L-Glutamyl 5-phosphate => L-Glutamate 5-semialdehyde. L-Glutamate 5-semialdehyde + Orthophosphate + NADP+ <=> L-Glutamyl 5-phosphate + NADPH + H+ (R03313, EC 1.2.1.41). Catalysed by glutamate-5-semialdehyde dehydrogenase: G5V57_09120.

Name of this pathway: Carbapenem biosynthesis - Nordella sp. HKS 07
KEGG pathway noh00332
Class: Metabolism > Biosynthesis of other secondary metabolites

Carbapenems are broad-spectrum beta-lactam antibiotics, which are often considered as the antibiotics of last resort. A naturally occurring carbapenem, thienamycin, was first discovered in Streptomyces cattleya. This diagram shows how a simple carbapenem, carbapenem-3-carboxylate, is synthesized from malonyl-CoA and pyrroline-5-carboxylate. For structurally complex carbapenems, such as thienamycin, olivanic acid, epi-thienamycin and carbapenems of the OA-6129 group, uncertainty remains about the mechanism and timing for the inversion of the C-5 carbapenam bridgehead, the desaturation of the C-2/C-3 bond and the attachment of the C-2 and C-6 side chains.
